Pathway: Porphyrin metabolism - Kushneria phosphatilytica
KEGG pathway kuy00860
Organism: Kushneria phosphatilytica (Prokaryotes > Bacteria > other Gammaproteobacteria > Kushneria)
Projected from a reference pathway through KEGG orthologs, so not all of it need apply to this organism.
Class: Metabolism > Metabolism of cofactors and vitamins

Heme biosynthesis, plants and bacteria, glutamate => heme (module M00121, complete in this genome):
Step 1: L-Glutamate => L-Glutamyl-tRNA(Glu). tRNA(Glu) + L-Glutamate + ATP <=> L-Glutamyl-tRNA(Glu) + Diphosphate + AMP (R05578, EC 6.1.1.17). Catalysed by glutamyl-tRNA synthetase: FY550_05915.
Step 2: L-Glutamyl-tRNA(Glu) => (S)-4-Amino-5-oxopentanoate. L-Glutamyl-tRNA(Glu) + NADPH + H+ <=> (S)-4-Amino-5-oxopentanoate + tRNA(Glu) + NADP+ (R04109, EC 1.2.1.70). Catalysed by glutamyl-tRNA reductase: FY550_10285.
Step 3: (S)-4-Amino-5-oxopentanoate => 5-Aminolevulinate. 5-Aminolevulinate <=> (S)-4-Amino-5-oxopentanoate (R02272, EC 5.4.3.8). Catalysed by glutamate-1-semialdehyde 2,1-aminomutase: hemL (FY550_16685).
Step 4: 5-Aminolevulinate => Porphobilinogen. 2 5-Aminolevulinate <=> Porphobilinogen + 2 H2O (R00036, EC 4.2.1.24). Catalysed by porphobilinogen synthase: hemB (FY550_12950).
Step 5: Porphobilinogen => Hydroxymethylbilane. 4 Porphobilinogen + H2O <=> Hydroxymethylbilane + 4 Ammonia (R00084, EC 2.5.1.61). Catalysed by hydroxymethylbilane synthase: hemC (FY550_00755).
Step 6: Hydroxymethylbilane => Uroporphyrinogen III. Hydroxymethylbilane <=> Uroporphyrinogen III + H2O (R03165, EC 4.2.1.75). Catalysed by uroporphyrinogen-III synthase: FY550_00760.
Step 7: Uroporphyrinogen III => Coproporphyrinogen III. Uroporphyrinogen III <=> Coproporphyrinogen III + 4 CO2 (R03197, EC 4.1.1.37). Catalysed by uroporphyrinogen decarboxylase: hemE (FY550_00365).
Step 8: Coproporphyrinogen III => Protoporphyrinogen IX. Coproporphyrinogen III + Oxygen <=> Protoporphyrinogen IX + 2 CO2 + 2 H2O (R03220, EC 1.3.3.3). Catalysed by coproporphyrinogen III oxidase: hemF (FY550_03405).
Step 9: Protoporphyrinogen IX => Protoporphyrin. Protoporphyrinogen IX + 3 Oxygen <=> Protoporphyrin + 3 Hydrogen peroxide (R03222, EC 1.3.3.4). Catalysed by protoporphyrinogen/coproporphyrinogen III oxidase: hemG (FY550_04570). Alternatively: Protoporphyrinogen IX + 3 Acceptor <=> Protoporphyrin + 3 Reduced acceptor (R12605, EC 1.3.99.-). Catalysed by protoporphyrinogen IX oxidase: FY550_16670.
Step 10: Protoporphyrin => Heme. Protoporphyrin + Fe2+ <=> Heme + 2 H+ (R00310, EC 4.98.1.1). Catalysed by protoporphyrin/coproporphyrin ferrochelatase: FY550_05065.

Cobalamin biosynthesis, cobyrinate a,c-diamide => cobalamin (module M00122, complete in this genome):
Step 1: Cob(II)yrinate a,c diamide => Adenosyl cobyrinate a,c diamide. 2 ATP + 2 Cob(II)yrinate a,c diamide + [Reduced NADPH---hemoprotein reductase] <=> 2 Triphosphate + 2 Adenosyl cobyrinate a,c diamide + [Oxidized NADPH---hemoprotein reductase] (R12184, EC 2.5.1.17). Catalysed by cob(I)alamin adenosyltransferase: cobO (FY550_06575), cobO (FY550_07835).
Step 2: Adenosyl cobyrinate a,c diamide => Adenosyl cobyrinate hexaamide. Adenosyl cobyrinate a,c diamide + 4 L-Glutamine + 4 ATP + 4 H2O <=> Adenosyl cobyrinate hexaamide + 4 L-Glutamate + 4 Orthophosphate + 4 ADP (R05225, EC 6.3.5.10). Catalysed by adenosylcobyric acid synthase: FY550_07810.
Step 3: Adenosyl cobyrinate hexaamide => Adenosyl cobinamide. ATP + Adenosyl cobyrinate hexaamide + (R)-1-Aminopropan-2-ol <=> ADP + Orthophosphate + Adenosyl cobinamide (R07302, EC 6.3.1.10). Catalysed by cobalamin biosynthesis protein CobC: FY550_07870; adenosylcobinamide-phosphate synthase: FY550_07865.
Step 4: Adenosyl cobinamide => Adenosyl cobinamide phosphate. Adenosyl cobinamide + ATP <=> Adenosyl cobinamide phosphate + ADP (R05221, EC 2.7.1.156). Catalysed by adenosylcobinamide kinase / adenosylcobinamide-phosphate guanylyltransferase: cobU (FY550_07855). Alternatively: Adenosyl cobinamide + GTP <=> Adenosyl cobinamide phosphate + GDP (R06558, EC 2.7.1.156). Catalysed by adenosylcobinamide kinase / adenosylcobinamide-phosphate guanylyltransferase: cobU.
- Alternative to steps 3-4: Adenosyl cobyrinate hexaamide => Adenosyl cobinamide phosphate. Adenosyl cobyrinate hexaamide + D-1-Aminopropan-2-ol O-phosphate + ATP <=> Adenosyl cobinamide phosphate + ADP + Orthophosphate (R06529, EC 6.3.1.10). Catalysed by cobalamin biosynthesis protein CobC: FY550_07870; adenosylcobinamide-phosphate synthase: FY550_07865.
Step 5: Adenosyl cobinamide phosphate => Adenosine-GDP-cobinamide. Adenosyl cobinamide phosphate + GTP <=> Adenosine-GDP-cobinamide + Diphosphate (R05222, EC 2.7.7.62). Catalysed by adenosylcobinamide kinase / adenosylcobinamide-phosphate guanylyltransferase: cobU.
Step 6: New starting compound: Dimethylbenzimidazole => N1-(5-Phospho-alpha-D-ribosyl)-5,6-dimethylbenzimidazole. Nicotinate D-ribonucleotide + Dimethylbenzimidazole <=> Nicotinate + N1-(5-Phospho-alpha-D-ribosyl)-5,6-dimethylbenzimidazole + H+ (R04148, EC 2.4.2.21). Catalysed by nicotinate-nucleotide--dimethylbenzimidazole phosphoribosyltransferase: cobT (FY550_07845).
Step 7: N1-(5-Phospho-alpha-D-ribosyl)-5,6-dimethylbenzimidazole => alpha-Ribazole. N1-(5-Phospho-alpha-D-ribosyl)-5,6-dimethylbenzimidazole + H2O <=> alpha-Ribazole + Orthophosphate (R04594, EC 3.1.3.73). Catalysed by alpha-ribazole phosphatase: FY550_07860.
Step 8: Adenosine-GDP-cobinamide + alpha-Ribazole => Cobamide coenzyme. Cobamide coenzyme + GMP <=> Adenosine-GDP-cobinamide + alpha-Ribazole (R05223, EC 2.7.8.26). Catalysed by adenosylcobinamide-GDP ribazoletransferase: cobS (FY550_07850).

Cobalamin biosynthesis, anaerobic, uroporphyrinogen III => sirohydrochlorin => cobyrinate a,c-diamide (module M00924, partly present):
Step 1: Uroporphyrinogen III => Precorrin 2. 2 S-Adenosyl-L-methionine + Uroporphyrinogen III <=> 2 S-Adenosyl-L-homocysteine + Precorrin 2 (R03194, EC 2.1.1.107). Catalysed by uroporphyrin-III C-methyltransferase: cobA (FY550_01315), cobA (FY550_06615); uroporphyrin-III C-methyltransferase: FY550_00765.
Step 2: Precorrin 2 => Sirohydrochlorin. Reaction R03947. No gene is listed for this step.
Step 3: Sirohydrochlorin => Cobalt-sirohydrochlorin. Sirohydrochlorin + Cobalt ion <=> Cobalt-sirohydrochlorin + 2 H+ (R05807, EC 4.99.1.3). Catalysed by sirohydrochlorin cobaltochelatase: FY550_13830.
Step 4: Cobalt-sirohydrochlorin => Cobalt-factor III. Cobalt-sirohydrochlorin + S-Adenosyl-L-methionine <=> Cobalt-factor III + S-Adenosyl-L-homocysteine (R05808, EC 2.1.1.151). Catalysed by precorrin-2/cobalt-factor-2 C20-methyltransferase: FY550_01105.
Step 5: Cobalt-factor III => Cobalt-precorrin 4. S-Adenosyl-L-methionine + Cobalt-factor III + Reduced acceptor <=> S-Adenosyl-L-homocysteine + Cobalt-precorrin 4 + Acceptor (R11580, EC 2.1.1.272). Catalysed by precorrin-3B C17-methyltransferase / cobalt-factor III methyltransferase: FY550_01110.
Step 6: Cobalt-precorrin 4 => Cobalt-precorrin 5A. Cobalt-precorrin 4 + S-Adenosyl-L-methionine <=> Cobalt-precorrin 5A + S-Adenosyl-L-homocysteine (R05810, EC 2.1.1.271). Catalysed by precorrin-4/cobalt-precorrin-4 C11-methyltransferase: cobM (FY550_01195).
Step 7: Cobalt-precorrin 5A => Cobalt-precorrin 5B. Cobalt-precorrin 5A + H2O <=> Cobalt-precorrin 5B + Acetaldehyde (R07772, EC 3.7.1.12). Catalysed by cobalt-precorrin 5A hydrolase: FY550_07825.
Step 8: Cobalt-precorrin 5B => Cobalt-precorrin 6. Cobalt-precorrin 5B + S-Adenosyl-L-methionine <=> Cobalt-precorrin 6 + S-Adenosyl-L-homocysteine (R07773, EC 2.1.1.195). Catalysed by cobalt-precorrin-5B (C1)-methyltransferase: FY550_01220.
Step 9: Cobalt-precorrin 6 => Cobalt-dihydro-precorrin 6. Cobalt-precorrin 6 + NADH + H+ <=> Cobalt-dihydro-precorrin 6 + NAD+ (R05812, EC 1.3.1.106). Catalysed by precorrin-6A/cobalt-precorrin-6A reductase: FY550_01115.
Step 10: Cobalt-dihydro-precorrin 6 => Cobalt-precorrin 7. Cobalt-dihydro-precorrin 6 + S-Adenosyl-L-methionine <=> Cobalt-precorrin 7 + S-Adenosyl-L-homocysteine + CO2 (R07774, EC 2.1.1.196). Catalysed by precorrin-6B C5,15-methyltransferase / cobalt-precorrin-6B C5,C15-methyltransferase: cbiE (FY550_01190).
Step 11: Cobalt-precorrin 7 => Cobalt-precorrin 8. Cobalt-precorrin 7 + S-Adenosyl-L-methionine <=> Cobalt-precorrin 8 + S-Adenosyl-L-homocysteine (R07775, EC 2.1.1.289). Catalysed by precorrin-6B C5,15-methyltransferase / cobalt-precorrin-6B C5,C15-methyltransferase: cbiE.
Step 12: Cobalt-precorrin 8 <=> Cobyrinate (R05814, EC 5.4.99.60). Catalysed by precorrin-8X/cobalt-precorrin-8 methylmutase: FY550_01100.
Step 13: Cobyrinate => Cob(II)yrinate a,c diamide. Cobyrinate + 2 L-Glutamine + 2 ATP + 2 H2O <=> Cob(II)yrinate a,c diamide + 2 L-Glutamate + 2 ADP + 2 Orthophosphate (R05815, EC 6.3.5.11). Catalysed by cobyrinic acid a,c-diamide synthase: FY550_07830.

Cobalamin biosynthesis, aerobic, uroporphyrinogen III => precorrin 2 => cobyrinate a,c-diamide (module M00925, partly present):
Step 1: Uroporphyrinogen III => Precorrin 2. Reaction R03194 (cobA, FY550_00765), as in step 1 of module M00924.
Step 2: Precorrin 2 => Precorrin 3A. S-Adenosyl-L-methionine + Precorrin 2 <=> S-Adenosyl-L-homocysteine + Precorrin 3A + H+ (R03948, EC 2.1.1.130). Catalysed by precorrin-2/cobalt-factor-2 C20-methyltransferase: FY550_01105.
Step 3: Precorrin 3A => Precorrin 3B. Precorrin 3A + Oxygen + NADH + H+ <=> Precorrin 3B + NAD+ + H2O (R05217, EC 1.14.13.83). Catalysed by precorrin-3B synthase: FY550_01095.
Step 4: Precorrin 3B => Precorrin 4. S-Adenosyl-L-methionine + Precorrin 3B <=> S-Adenosyl-L-homocysteine + Precorrin 4 (R05180, EC 2.1.1.131). Catalysed by precorrin-3B C17-methyltransferase / cobalt-factor III methyltransferase: FY550_01110.
Step 5: Precorrin 4 => Precorrin 5. S-Adenosyl-L-methionine + Precorrin 4 <=> S-Adenosyl-L-homocysteine + Precorrin 5 (R05181, EC 2.1.1.133). Catalysed by precorrin-4/cobalt-precorrin-4 C11-methyltransferase: cobM.
Step 6: Precorrin 5 => Precorrin 6X. Reaction R05219. No gene is listed for this step.
Step 7: Precorrin 6X => Precorrin 6Y. Precorrin 6Y + NADP+ <=> Precorrin 6X + NADPH + H+ (R05150, EC 1.3.1.54). Catalysed by precorrin-6A/cobalt-precorrin-6A reductase: FY550_01115.
Step 8: Precorrin 6Y => Precorrin 8X. 2 S-Adenosyl-L-methionine + Precorrin 6Y <=> 2 S-Adenosyl-L-homocysteine + Precorrin 8X + CO2 (R05149, EC 2.1.1.132). Catalysed by precorrin-6B C5,15-methyltransferase / cobalt-precorrin-6B C5,C15-methyltransferase: cbiE.
Step 9: Precorrin 8X <=> Hydrogenobyrinate (R05177, EC 5.4.99.61). Catalysed by precorrin-8X/cobalt-precorrin-8 methylmutase: FY550_01100.
Step 10: Hydrogenobyrinate => Hydrogenobyrinate a,c diamide. Hydrogenobyrinate + 2 L-Glutamine + 2 ATP + 2 H2O <=> Hydrogenobyrinate a,c diamide + 2 Orthophosphate + 2 L-Glutamate + 2 ADP (R05224, EC 6.3.5.9). Catalysed by cobyrinic acid a,c-diamide synthase: FY550_07830.
Step 11: Hydrogenobyrinate a,c diamide => Cob(II)yrinate a,c diamide. Hydrogenobyrinate a,c diamide + Cobalt ion + ATP + H2O <=> Cob(II)yrinate a,c diamide + Orthophosphate + ADP + H+ (R05227, EC 6.6.1.2). Catalysed by cobaltochelatase CobN: cobN (FY550_07815).

Heme biosynthesis, bacteria, glutamyl-tRNA => coproporphyrin III => heme (module M00926, partly present):
Step 1: L-Glutamyl-tRNA(Glu) => (S)-4-Amino-5-oxopentanoate. Reaction R04109 (FY550_10285), as in step 2 of module M00121.
Step 2: (S)-4-Amino-5-oxopentanoate => 5-Aminolevulinate. Reaction R02272 (hemL), as in step 3 of module M00121.
Step 3: 5-Aminolevulinate => Porphobilinogen. Reaction R00036 (hemB), as in step 4 of module M00121.
Step 4: Porphobilinogen => Hydroxymethylbilane. Reaction R00084 (hemC), as in step 5 of module M00121.
Step 5: Hydroxymethylbilane => Uroporphyrinogen III. Reaction R03165 (FY550_00760), as in step 6 of module M00121.
Step 6: Uroporphyrinogen III => Coproporphyrinogen III. Reaction R03197 (hemE), as in step 7 of module M00121.
Step 7: Coproporphyrinogen III => Coproporphyrin III. Coproporphyrinogen III + 3 Oxygen <=> Coproporphyrin III + 3 Hydrogen peroxide (R04178, EC 1.3.3.15). Catalysed by protoporphyrinogen/coproporphyrinogen III oxidase: hemG.
Step 8: Coproporphyrin III => Fe-coproporphyrin III. Fe-coproporphyrin III + 2 H+ <=> Coproporphyrin III + Fe2+ (R11329, EC 4.99.1.9). Catalysed by protoporphyrin/coproporphyrin ferrochelatase: FY550_05065.
Step 9: Fe-coproporphyrin III => Heme. Reaction R11522. No gene is listed for this step.

Further reactions:
- Cob(I)yrinate a,c diamide => Adenosyl cobyrinate a,c diamide. Cob(I)yrinate a,c diamide + ATP <=> Adenosyl cobyrinate a,c diamide + Triphosphate (R05220, EC 2.5.1.17). Catalysed by cob(I)alamin adenosyltransferase: cobO.
- Uroporphyrinogen I => Coproporphyrinogen I. Uroporphyrinogen I <=> Coproporphyrinogen I + 4 CO2 (R04972, EC 4.1.1.37). Catalysed by uroporphyrinogen decarboxylase: hemE.
- Protoporphyrin => Magnesium protoporphyrin. ATP + Protoporphyrin + Magnesium cation + H2O <=> ADP + Orthophosphate + Magnesium protoporphyrin + 2 H+ (R03877, EC 6.6.1.1). Catalysed by magnesium chelatase subunit D: FY550_07840.
- Fe2+ => Fe3+. Oxygen + 4 Fe2+ + 4 H+ <=> 4 Fe3+ + 2 H2O (R00078, EC 1.16.3.1). Catalysed by bacterioferritin: bfr (FY550_03315).
- Heme => Heme O. Heme + H2O + trans,trans-Farnesyl diphosphate <=> Heme O + Diphosphate (R07411, EC 2.5.1.141). Catalysed by heme o synthase: cyoE (FY550_14115).
- Cob(I)alamin => Cobamide coenzyme. ATP + Cob(I)alamin <=> Triphosphate + Cobamide coenzyme (R01492, EC 2.5.1.17). Catalysed by cob(I)alamin adenosyltransferase: cobO.
- Cobinamide => Adenosyl cobinamide. ATP + Cobinamide <=> Triphosphate + Adenosyl cobinamide (R07268, EC 2.5.1.17). Catalysed by cob(I)alamin adenosyltransferase: cobO.

Modules complete in this genome:
- Heme biosynthesis, plants and bacteria, glutamate => heme (M00121)
- Cobalamin biosynthesis, cobyrinate a,c-diamide => cobalamin (M00122)
